Protoporphyrin-IX biosynthesis in Myxococcus stipitatus DSM 14675

Class: Porphyrin-containing compound metabolism. Proteins placed by automatic annotation (unreviewed entries).

Sub-pathway: 5-aminolevulinate from L-glutamyl-tRNA(Glu)
Step 1 of 2: glutamyl-tRNA reductase (EC 1.2.1.70). Genes: hemA (MYSTI_03051, L7U9Z1)
  (S)-4-amino-5-oxopentanoate + tRNA(Glu) + NADP(+) = L-glutamyl-tRNA(Glu) + NADPH + H(+) [RHEA:12344]
Step 2 of 2: glutamate-1-semialdehyde 2,1-aminomutase (EC 5.4.3.8). Genes: hemL (MYSTI_00425, L7TZ27)
  (S)-4-amino-5-oxopentanoate = 5-aminolevulinate [RHEA:14265]

Sub-pathway: coproporphyrinogen-III from 5-aminolevulinate
Step 1 of 4: porphobilinogen synthase (EC 4.2.1.24). Genes: MYSTI_03824 (L7UB77)
  2 5-aminolevulinate = porphobilinogen + 2 H2O + H(+) [RHEA:24064]
Step 2 of 4: hydroxymethylbilane synthase (EC 2.5.1.61). Genes: hemC (MYSTI_03052, L7U8E3)
  4 porphobilinogen + H2O = hydroxymethylbilane + 4 NH4(+) [RHEA:13185]
Step 3 of 4: uroporphyrinogen-III synthase (EC 4.2.1.75). Genes: MYSTI_03053 (L7UD27)
  hydroxymethylbilane = uroporphyrinogen III + H2O [RHEA:18965]
Step 4 of 4: uroporphyrinogen decarboxylase (EC 4.1.1.37). Genes: hemE (MYSTI_05939, L7UL85)
  uroporphyrinogen III + 4 H(+) = coproporphyrinogen III + 4 CO2 [RHEA:19865]

Sub-pathway: protoporphyrinogen-IX from coproporphyrinogen-III (AdoMet route)
Step 1 of 1: coproporphyrinogen dehydrogenase (EC 1.3.98.3). Genes: MYSTI_06112 (L7UHL8)
  coproporphyrinogen III + 2 S-adenosyl-L-methionine = protoporphyrinogen IX + 2 5'-deoxyadenosine + 2 L-methionine + 2 CO2 [RHEA:15425]
